Pathway: Carbon fixation in photosynthetic organisms - Actinomyces viscosus
KEGG pathway avc00710
Organism: Actinomyces viscosus (Prokaryotes > Bacteria > Actinomycetota > Actinomyces)
Derived from the reference map by orthology, which does not show that the pathway is active here.
Class: Metabolism > Energy metabolism

[Reductive pentose phosphate cycle (Calvin cycle) (module M00165, partly present)]
Step 1: CO2 + D-Ribulose 1,5-bisphosphate => 3-Phospho-D-glycerate. Reaction R00024. No gene is listed for this step.
Step 2: 3-Phospho-D-glycerate => 3-Phospho-D-glyceroyl phosphate. ATP + 3-Phospho-D-glycerate <=> ADP + 3-Phospho-D-glyceroyl phosphate (R01512, EC 2.7.2.3). Catalysed by phosphoglycerate kinase: pgk (NCTC10951_00845).
Step 3: 3-Phospho-D-glyceroyl phosphate => D-Glyceraldehyde 3-phosphate. D-Glyceraldehyde 3-phosphate + Orthophosphate + NAD+ <=> 3-Phospho-D-glyceroyl phosphate + NADH + H+ (R01061, EC 1.2.1.12). Catalysed by glyceraldehyde 3-phosphate dehydrogenase (phosphorylating): gapA (NCTC10951_00368), gap (NCTC10951_00846).
Step 4: D-Glyceraldehyde 3-phosphate <=> Glycerone phosphate (R01015, EC 5.3.1.1). Catalysed by triosephosphate isomerase (TIM): tpiA (NCTC10951_00844).
Step 5: D-Glyceraldehyde 3-phosphate + Glycerone phosphate => D-Fructose 1,6-bisphosphate. D-Fructose 1,6-bisphosphate <=> Glycerone phosphate + D-Glyceraldehyde 3-phosphate (R01068, EC 4.1.2.13). Catalysed by fructose-bisphosphate aldolase, class II: fba (NCTC10951_01852).
Step 6: D-Fructose 1,6-bisphosphate => D-Fructose 6-phosphate. Reaction R00762. No gene is listed for this step.
Step 7: D-Fructose 6-phosphate + D-Glyceraldehyde 3-phosphate <=> D-Erythrose 4-phosphate + D-Xylulose 5-phosphate (R01067, EC 2.2.1.1). Catalysed by transketolase: tkt (NCTC10951_02839).
Step 8: D-Erythrose 4-phosphate + Glycerone phosphate => Sedoheptulose 1,7-bisphosphate. Sedoheptulose 1,7-bisphosphate <=> Glycerone phosphate + D-Erythrose 4-phosphate (R01829, EC 4.1.2.13). Catalysed by fructose-bisphosphate aldolase, class II: fba.
Step 9: From the product of step 7: D-Erythrose 4-phosphate + D-Fructose 6-phosphate => Sedoheptulose 7-phosphate + D-Glyceraldehyde 3-phosphate. Sedoheptulose 7-phosphate + D-Glyceraldehyde 3-phosphate <=> D-Erythrose 4-phosphate + D-Fructose 6-phosphate (R08575, EC 2.2.1.2). Catalysed by transaldolase: tal (NCTC10951_00061).
Step 10: From the product of step 8: Sedoheptulose 1,7-bisphosphate => Sedoheptulose 7-phosphate. Reaction R01845. No gene is listed for this step.
Step 11: Sedoheptulose 7-phosphate + D-Glyceraldehyde 3-phosphate <=> D-Ribose 5-phosphate + D-Xylulose 5-phosphate (R01641, EC 2.2.1.1). Catalysed by transketolase: tkt.
Step 12: D-Ribose 5-phosphate <=> D-Ribulose 5-phosphate (R01056, EC 5.3.1.6). Catalysed by ribose 5-phosphate isomerase B: rpiB (NCTC10951_01262).
Step 13: From the product of step 11: D-Xylulose 5-phosphate => D-Ribulose 5-phosphate. D-Ribulose 5-phosphate <=> D-Xylulose 5-phosphate (R01529, EC 5.1.3.1). Catalysed by ribulose-phosphate 3-epimerase: rpe (NCTC10951_00771).
Step 14: D-Ribulose 5-phosphate => D-Ribulose 1,5-bisphosphate. Reaction R01523. No gene is listed for this step.

[Further reactions]
- Oxaloacetate => (S)-Malate. (S)-Malate + NAD+ <=> Oxaloacetate + NADH + H+ (R00342, EC 1.1.1.37). Catalysed by malate dehydrogenase: mdh (NCTC10951_01347).
- Pyruvate => Phosphoenolpyruvate. ATP + Pyruvate + Orthophosphate <=> AMP + Phosphoenolpyruvate + Diphosphate (R00206, EC 2.7.9.1). Catalysed by pyruvate, orthophosphate dikinase: ppdK (NCTC10951_02766).
